phaeogem Chrysoparadoxa australica: beta-(1,4)-mannan degradation
Organism: Chrysoparadoxa australica
4 reactions and 20 genes.

1. 1,4-beta-D-mannan mannanohydrolase (3.2.1.78-RXN)
   a β-(1,4)-D-mannan + H2O -> 2 a β-(1,4)-mannan oligosaccharide  (cytosol)
   Genes: (C_australica_Contig_1399_6_1) or (C_australica_Contig_678_8_1) or (C_australica_Contig_920_5_1)

2. D-Mannose 6-phosphate 1,6-phosphomutase (PHOSMANMUT-RXN)
   α-D-mannose 1-phosphate <-> D-mannopyranose 6-phosphate  (cytosol)
   Genes: (C_australica_Contig_968_1_1) or (C_australica_Contig_3559_2_1) or (C_australica_Contig_560_6_1) or (C_australica_Contig_1122_2_3) or (C_australica_Contig_6329_1_1) or (C_australica_Contig_13521_1_1) or (C_australica_Contig_15745_1_1) or (C_australica_Contig_17626_1_1) or (C_australica_Contig_4711_2_1)

3. D-mannose-6-phosphate aldose-ketose-isomerase (MANNPISOM-RXN)
   D-mannopyranose 6-phosphate <-> β-D-fructofuranose 6-phosphate  (cytosol)
   Genes: (C_australica_Contig_3140_2_1 and C_australica_Contig_13804_1_1) or (C_australica_Contig_99_5_1) or (C_australica_Contig_195_1_6 and C_australica_Contig_458_1_13) or (C_australica_Contig_14915_1_1) or (C_australica_Contig_5846_2_1)

4. RXN-15344
   β-1,4-D-mannobiose <-> β-D-mannosyl-(1→4)-D-glucose  (cytosol)
   Genes: C_australica_Contig_96_5_1

Genes: C_australica_Contig_1399_6_1, C_australica_Contig_678_8_1, C_australica_Contig_920_5_1, C_australica_Contig_3140_2_1, C_australica_Contig_13804_1_1, C_australica_Contig_99_5_1, C_australica_Contig_195_1_6, C_australica_Contig_458_1_13, C_australica_Contig_14915_1_1, C_australica_Contig_5846_2_1, C_australica_Contig_968_1_1, C_australica_Contig_3559_2_1, C_australica_Contig_560_6_1, C_australica_Contig_1122_2_3, C_australica_Contig_6329_1_1, C_australica_Contig_13521_1_1, C_australica_Contig_15745_1_1, C_australica_Contig_17626_1_1, C_australica_Contig_4711_2_1, C_australica_Contig_96_5_1